One subsystem of AGORA2 Bacteroides thetaiotaomicron 7330, a genome-scale metabolic model of Bacteroides thetaiotaomicron 7330, version 2.01: 23 reactions and 6 genes.

reaction | equation | compartment | EC | gene rule | PMID
arabinotriose arabinosidase, periplasmatic | Arabinotriose + 2 H2O → 3 L-arabinose | periplasm | - | - | -
Arabinan degradation, extracellular, periplasmatic | Arabinan + 100 H2O → 97 L-arabinose + D-Galactose + 2 D-Galacturonate + L-Rhamnose | periplasm | - | - | -
Arabinogalactan degradation by beta-galactosidase, endo-arabinofuranosidase and beta-glucuronidase, extracellular/periplasmatic,... <Preview truncated at 128 characters> | Larch arabinogalactan + 659 H2O → 92 L-arabinose + 552 D-Galactose + 15 D-glucuronate + 15 H+ | periplasm | - | - | -
Arabinoxylan degradation, gut microbiota specific, periplasmatic | Arabinoxylan + 53 H2O → 18 L-arabinose + 3 D-Galactose + 3 D-glucose + 30 aldehydo-D-xylose | periplasm | - | - | -
alpha-dextrin endo-1,6-alpha-glucosidase/ pullulanase, periplasmatic | Dextran 40, 1,6-alpha-D-Glucan + 40 H2O → 40 Maltose | periplasm | - | - | -
Intracellular endofructanase | H2O + Levanbiose → 2 D-Fructose | cytosol | - | - | -
Beta-galactosidase (galactan), assumed extracellular, periplasmatic | Galactan (ECMDB21653) + 4 H2O → 4 D-Galactose | periplasm | - | - | -
a-galactosidase (melibiose) | H2O + Melibiose → D-Galactose + D-glucose | cytosol | 3.2.1.22 | Bacteroides_thetaiotaomicron_7330__.RAST.CDS.56 or Bacteroides_thetaiotaomicron_7330__.RAST.CDS.4831 or Bacteroides_thetaiotaomicron_7330__.RAST.CDS.5036 or Bacteroides_thetaiotaomicron_7330__.RAST.CDS.596 or Bacteroides_thetaiotaomicron_7330__.RAST.CDS.5308 or Bacteroides_thetaiotaomicron_7330__.RAST.CDS.5306 | -
a-galactosidase (stachyose) | H2O + Stachyose ⇌ D-Galactose + Raffinose | cytosol | 3.2.1.22 | Bacteroides_thetaiotaomicron_7330__.RAST.CDS.56 or Bacteroides_thetaiotaomicron_7330__.RAST.CDS.4831 or Bacteroides_thetaiotaomicron_7330__.RAST.CDS.5036 or Bacteroides_thetaiotaomicron_7330__.RAST.CDS.5308 or Bacteroides_thetaiotaomicron_7330__.RAST.CDS.596 or Bacteroides_thetaiotaomicron_7330__.RAST.CDS.5306 | -
Raffinose galactohydrolase | H2O + Raffinose → D-Galactose + Sucrose | cytosol | 3.2.1.22 | Bacteroides_thetaiotaomicron_7330__.RAST.CDS.596 or Bacteroides_thetaiotaomicron_7330__.RAST.CDS.5308 or Bacteroides_thetaiotaomicron_7330__.RAST.CDS.5306 or Bacteroides_thetaiotaomicron_7330__.RAST.CDS.4831 or Bacteroides_thetaiotaomicron_7330__.RAST.CDS.56 or Bacteroides_thetaiotaomicron_7330__.RAST.CDS.5036 | -
sucrose hydrolyzing enzyme | H2O + Sucrose → D-Fructose + D-glucose | cytosol | 3.2.1.26 | - | -
Homogalacturonan degradation (citrus HG, 100 residues), periplasmatic | 100 H2O + Homogalacturonan, 100 galacturonate residues. Assumed to be methylated/ acetylated in every 5th residue. Citrus HG consists of 7... <Preview truncated at 128 characters> → 20 Acetate + 100 D-Galacturonate + 20 methanol | periplasm | - | - | -
Inulin degradation, extracellular, periplasmatic | 25 H2O + Chicory inulin → 25 D-Fructose + Kestopentaose (4 fru, 1 glc inulin-type fructo-oligosaccharide) | periplasm | - | - | -
Extracellular levanase, periplasmatic | 249 H2O + Levan, 1000 fructose units → 250 Levantetraose | periplasm | - | - | -
Extracellular levanase, periplasmatic | H2O + Levantetraose → D-Fructose + Levantriose | periplasm | - | - | -
Extracellular levanase, periplasmatic | H2O + Levantriose → D-Fructose + Levanbiose | periplasm | - | - | -
Extracellular levanase, periplasmatic | H2O + Levanbiose → 2 D-Fructose | periplasm | - | - | -
Pectic galactan (potato) diffusion periplasmatic | Pectic galactan (potato), gal: arab-L: rmn: galur = 78: 9: 4: 9 (www.megazyme.com). Assumed to consist of 100 sugars per macromo... <Preview truncated at 128 characters> [extracellular space] ⇌ Pectic galactan (potato), gal: arab-L: rmn: galur = 78: 9: 4: 9 (www.megazyme.com). Assumed to consist of 100 sugars per macromo... <Preview truncated at 128 characters> [periplasm] | several | - | - | -
Pectic galactan (potato) degradation, extracellular, periplasmatic | 99 H2O + Pectic galactan (potato), gal: arab-L: rmn: galur = 78: 9: 4: 9 (www.megazyme.com). Assumed to consist of 100 sugars per macromo... <Preview truncated at 128 characters> → 2 Acetate + 9 L-arabinose + 78 D-Galactose + 9 D-Galacturonate + 2 methanol + 4 L-Rhamnose | periplasm | - | - | -
Pectin degradation, periplasmatic | 390 H2O + H+ + pectins → 390 D-Galacturonate + 195 methanol | periplasm | - | - | -
Rhamnogalacturonan II degradation, extracellular, periplasmatic | 52 H2O + Wine rhamnogalacturonan II, MW ~ 5-10 kDa, 37% galur, 16% rmn, 3% fuc-L, 11% arab-L, 6% gal, 5% glcur, 4% 2omfuc, 3% 2omxyl, 6% ... <Preview truncated at 128 characters> → 2 2-o-methylfucose (rare sugar in rhamnogalacturonan II) + 2 2-O-methylxylose (rare sugar in rhamnogalacturonan II) + 2 3-deoxy-d-lyxo-heptulosaric acid (rare sugar in rhamnogalacturonan II) + Aceric acid (3-C-carboxy-5-deoxy-l-xylose) (rare sugar in rhamnogalacturonan II) + 3 D-Apiose (rare sugar in rhamnogalacturonan II) + 6 L-arabinose + 2 L-fucose + 3 D-Galactose + 19 D-Galacturonate + 3 D-glucuronate + 2 3-Deoxy-D-manno-2-octulosonate + 8 L-Rhamnose | periplasm | - | - | -
Rhamnogalacturonan I degradation, extracellular, periplasmatic | 979 H2O + Potato rhamnogalacturonan I, MW assumed ~200000, 62 galur, 20 rmn, 12 gal, 3 arab-L, 1 xyl-D (www.megazyme.com, PMID: 16661590) → 30 L-arabinose + 120 D-Galactose + 620 D-Galacturonate + 200 L-Rhamnose + 10 aldehydo-D-xylose | periplasm | - | - | -
Xylotetraose degradation | 4 H2O + Xylooligosaccharide, xylotetraose → 4 aldehydo-D-xylose | cytosol | - | - | -

Genes: Bacteroides_thetaiotaomicron_7330__.RAST.CDS.56, Bacteroides_thetaiotaomicron_7330__.RAST.CDS.4831, Bacteroides_thetaiotaomicron_7330__.RAST.CDS.5036, Bacteroides_thetaiotaomicron_7330__.RAST.CDS.596, Bacteroides_thetaiotaomicron_7330__.RAST.CDS.5308, Bacteroides_thetaiotaomicron_7330__.RAST.CDS.5306

Subsystem: Plant polysaccharide degradation